PRC2 methylates histones and DNA

Organism: Canis familiaris
Source: Reactome R-CFA-212300; GO: negative regulation of gene expression, epigenetic (GO:0045814)

Inferred computationally, by protein orthology, from the curated human pathway; names of forms and residue numbers follow that pathway's proteins.

PMID: 18974828, 23473600, 24096405, 21248841, 19738629, 21941108

Parent pathway: Epigenetic regulation of gene expression

Steps in order:

Step 1. Polycomb Repressive Complex 2 (PRC2) Is recruited to chromatin
Equation: PRC2 + Chromatin → PRC2:Chromatin
Compartment: nucleoplasm
Negative regulators: EPOP:PRC2
Where:
  PRC2 = any of PRC2 (EZH2) Core, PRC2 (EZH2) Core:AEBP2, PRC2:JARID2:MTF2, PRC2:PHF1, PRC2:PHF19, PRC2 (EZH1) core:AEBP2, PRC2 (EZH1) core
  PRC2 (EZH2) Core = complex of Ghost homologue of RBBP4,7, EED, EZH2, SUZ12
  PRC2 (EZH2) Core:AEBP2 = complex of PRC2 (EZH2) Core, AEBP2
  PRC2:JARID2:MTF2 = complex of MTF2, PRC2 (EZH2) Core, JARID2
  PRC2:PHF1 = complex of PRC2 (EZH2) Core, PHF1
  PRC2:PHF19 = complex of PRC2 (EZH2) Core, PHF19
  PRC2 (EZH1) core:AEBP2 = complex of AEBP2, PRC2 (EZH1) core
  PRC2 (EZH1) core = complex of EZH1, EED, Ghost homologue of RBBP4, SUZ12
  Chromatin = complex of DNA, Nucleosome
  Nucleosome = complex of 2 Histone H3, 2 LOC119867697, 2 Histone H2A, 2 Histone H2B
  Histone H3 = any of LOC119877881, H3C4(1-136), LOC612779
  Histone H2A = any of A0A8I3Q3X7, A0A8I3NZV6, H2AC4, HIST1H2AD homologue H2AC16, H2AC6, HIST2H2AC homologue A0A8I3NGV0, H2AJ, H2AZ2, H2AX
  Histone H2B = any of Homologues of HIST3H2BB, Homologues of HIST1H2BA, LOC119877882, A0A8I3NWA6, HIST1H2BH homologue H2BC15, HIST1H2BO, HIST2H2BE homologue H2BC21, H2BC3
  Homologues of HIST3H2BB = any of HIST3H2BB homologue H2BC26, HIST3H2BB
  Homologues of HIST1H2BA = any of H2BC2
  PRC2:Chromatin = complex of PRC2, Chromatin
  EPOP:PRC2 = complex of PRC2 (EZH1,EZH2) core, EPOP
  PRC2 (EZH1,EZH2) core = any of PRC2 (EZH1) core, PRC2 (EZH2) Core
PMID: 20937877, 20075857, 20974918, 19571010, 20123894, 18974356, 23431328, 21170310, 12435631, 27863225, 27462409
Next: step 4, step 2

Step 2. PRC2 recruits DNA methyltransferases
Equation: DNMT1,3A,3B + PRC2 Core:Chromatin → DNMT1,3A,3B:PRC2:Chromatin
Compartment: nucleoplasm
Where:
  DNMT1,3A,3B = any of DNMT3A, DNMT3B, DNMT1
  PRC2 Core:Chromatin = complex of PRC2 (EZH2) Core, Chromatin
  DNMT1,3A,3B:PRC2:Chromatin = complex of DNMT1,3A,3B, PRC2 Core:Chromatin
PMID: 16357870
Next: step 3

Step 3. DNMT1,3A,3B:PRC2 methylates cytosine and histone H3
Equation: DNMT1,3A,3B:PRC2:Chromatin + 4 SAM → DNMT1,3A,3B:PRC2:Chromatin (5-mC, H3K27me3) + 4 SAH
Compartment: nucleoplasm
Catalysed by: DNMT1,3A,3B:PRC2:Chromatin, methyltransferase activity (EC 2.1.1)
Where:
  SAM = S-adenosyl-L-methionine zwitterion
  DNMT1,3A,3B:PRC2:Chromatin (5-mC, H3K27me3) = complex of DNMT1,3A,3B, PRC2:Chromatin (5-methylcytosine, H3K27me3)
  PRC2:Chromatin (5-methylcytosine, H3K27me3) = complex of PRC2 (EZH2) Core, Chromatin with hemimethylC, H3K27me3
  Chromatin with hemimethylC, H3K27me3 = complex of Nucleosome with H3K27me3, hemimethylated DNA
  Nucleosome with H3K27me3 = complex of 2 LOC119867697, 2 Histone H2A, 2 Histone H2B, 2 Histone H3 (H3K27me3)
  Histone H3 (H3K27me3) = any of H3C4(2-136) {N6,N6,N6-trimethyl-L-lysine at 28}, Me3K-28-H3F3A (LOC612779), LOC119877881 {N6,N6,N6-trimethyl-L-lysine at 28}
  Me3K-28-H3F3A (LOC612779): with N6,N6,N6-trimethyl-L-lysine at 28
  SAH = S-adenosyl-L-homocysteine zwitterion
PMID: 24074865, 16357870, 22466170, 11005794, 23326524, 12435631, 8293469

Step 4. PRC2 trimethylates histone H3 at lysine-27
Equation: 3 SAM + PRC2:Chromatin → 3 SAH + PRC2:Chromatin (H3K27me3)
Compartment: nucleoplasm
Catalysed by: PRC2:Chromatin, protein-lysine N-methyltransferase activity (active unit: EZH2) (EC 2.1.1)
Negative regulators: EZHIP:PRC2:Chromatin
Where:
  PRC2:Chromatin (H3K27me3) = complex of Chromatin with trimethylated H3K27, PRC2
  Chromatin with trimethylated H3K27 = complex of DNA, Nucleosome with H3K27me3
  EZHIP:PRC2:Chromatin = complex of EZHIP, PRC2:Chromatin
PMID: 16431907, 15099518, 30923826, 19026781, 23679895, 12351676, 22323599, 16267050, 12435631, 31086175

Participating genes (36): A0A8I3NGV0, A0A8I3NWA6, A0A8I3NZV6, A0A8I3Q3X7, AEBP2, DNMT1, DNMT3A, DNMT3B, EED, EPOP, EZH1, EZH2, EZHIP, H2AC16, H2AC4, H2AC6, H2AJ, H2AX, H2AZ2, H2BC10, H2BC15, H2BC2, H2BC21, H2BC26, H2BC27, H2BC3, H3C4, JARID2, LOC119867697, LOC119877881, LOC119877882, LOC612779, MTF2, PHF1, PHF19, SUZ12